Organism: Setaria italica
Source: MapMan bin assignment (PLAZA 5.0)

Genes assigned to this bin (5):
Seita.1G184900, Seita.7G094100, Seita.8G040700, Seita.9G460000, Seita.9G490800

MapMan bin: Lipid metabolism > galactolipid and sulfolipid biosynthesis > digalactosyldiacylglycerol synthase (DGD)
Identifier: 5.3.3
Parent bin: Lipid metabolism > galactolipid and sulfolipid biosynthesis
